MapMan bin: Lipid metabolism > lipid trafficking
Species: Physcomitrium patens
Database: MapMan bin assignment (MapMan store resource 542)
Identifier: 5.7
Parent bin: Lipid metabolism
Child terms with annotated genes: Lipid metabolism > lipid trafficking > acyl-CoA-binding protein activities (9); Lipid metabolism > lipid trafficking > endoplasmic reticulum-plasma membrane lipid transfer (2); Lipid metabolism > lipid trafficking > endoplasmic reticulum-plastid lipid transfer (27)

Lipid metabolism > lipid trafficking > acyl-CoA-binding protein activities (9):
- pp3c11_3750v3.1
- pp3c14_17400v3.1
- pp3c17_21380v3.1
- pp3c14_11470v3.1
- pp3c2_26770v3.1
- pp3c14_17403v3.1
- pp3c16_19020v3.1
- pp3c25_3380v3.1
- pp3c2_5450v3.1

Lipid metabolism > lipid trafficking > endoplasmic reticulum-plasma membrane lipid transfer (2):
pp3c17_770v3.1 pp3c19_15950v3.1

Lipid metabolism > lipid trafficking > endoplasmic reticulum-plastid lipid transfer (27):
pp3c11_23720v3.1, pp3c21_9810v3.1, pp3c19_8640v3.1, pp3c1_16480v3.1, pp3c1_6750v3.1, pp3c2_9840v3.1, pp3c11_520v3.1, pp3c7_2800v3.1, pp3c5_23890v3.1, pp3c5_25780v3.1, pp3c7_112v3.1, pp3c8_12410v3.1, pp3c15_15520v3.1, pp3c3_12480v3.1, pp3c6_12690v3.1, pp3c5_23880v3.1, pp3c23_680v3.1, pp3c12_4060v3.1, pp3c5_7620v3.1, pp3c24_4350v3.1, pp3c7_11320v3.1, pp3c23_15270v3.1, pp3c15_18239v3.1, pp3c7_3210v3.1, pp3c3_18900v3.1,
pp3c20_17770v3.1, pp3c1_36000v3.1
